One subsystem of AGORA2 Acinetobacter baumannii LAC 4, a genome-scale metabolic model of Acinetobacter baumannii LAC 4, version 2.01: 18 reactions and 5 genes.

1. Hydrolysis of L-alanyl-L-aspartate, EC 3.4.11.23
   L-alanyl-L-aspartate + Water ⇌ L-alanine + L-aspartate  (cytosol)
   Genes: (RR41_RS14065 or RR41_RS05780) or RR41_RS17825 or RR41_RS07210 or RR41_RS06225

2. Hydrolysis of L-alanyl-L-glutamine, EC 3.4.11.23
   L-alanyl-L-glutamine + Water ⇌ L-alanine + L-glutamine  (cytosol)
   Genes: (RR41_RS14065 or RR41_RS05780) or RR41_RS17825 or RR41_RS07210 or RR41_RS06225

3. Hydrolysis of L-alanyl-L-glutamate, EC 3.4.11.23
   L-alanyl-L-glutamate + Water ⇌ L-alanine + L-glutamate  (cytosol)
   Genes: (RR41_RS14065 or RR41_RS05780) or RR41_RS17825 or RR41_RS07210 or RR41_RS06225

4. Hydrolysis of L-alanylglycine, EC 3.4.11.23
   L-alanylglycine + Water ⇌ L-alanine + Glycine  (cytosol)
   Genes: (RR41_RS14065 or RR41_RS05780) or RR41_RS17825 or RR41_RS07210 or RR41_RS06225

5. Hydrolysis of L-alanyl-L-histidine, EC 3.4.11.23
   L-alanyl-L-histidine + Water ⇌ L-alanine + L-histidine  (cytosol)
   Genes: (RR41_RS14065 or RR41_RS05780) or RR41_RS17825 or RR41_RS07210 or RR41_RS06225

6. Hydrolysis of L-alanyl-L-leucine, EC 3.4.11.23
   L-alanyl-L-leucine + Water ⇌ L-alanine + L-leucine  (cytosol)
   Genes: (RR41_RS05780 or RR41_RS14065) or RR41_RS17825 or RR41_RS07210 or RR41_RS06225

7. Hydrolysis of L-alanyl-L-threonine, EC 3.4.11.23
   L-alanyl-L-threonine + Water ⇌ L-alanine + L-threonine  (cytosol)
   Genes: (RR41_RS14065 or RR41_RS05780) or RR41_RS17825 or RR41_RS07210 or RR41_RS06225

8. Hydrolysis of L-methionyl-L-alanine, EC 3.4.11.23
   Water + L-methionyl-L-alanine ⇌ L-alanine + L-methionine  (cytosol)
   Genes: (RR41_RS05780 or RR41_RS14065) or RR41_RS17825 or RR41_RS07210 or RR41_RS06225

9. Hydrolysis of Glycyl-L-methionine, EC 3.4.11.23
   Glycyl-L-methionine + Water ⇌ Glycine + L-methionine  (cytosol)
   Genes: (RR41_RS14065 or RR41_RS05780) or RR41_RS17825 or RR41_RS07210 or RR41_RS06225

10. Hydrolysis of Glycyl-L-asparagine, EC 3.4.11.23
   Glycyl-L-asparagine + Water ⇌ L-asparagine + Glycine  (cytosol)
   Genes: (RR41_RS14065 or RR41_RS05780) or RR41_RS17825 or RR41_RS07210 or RR41_RS06225

11. Hydrolysis of Glycyl-L-aspartate, EC 3.4.11.23
   Glycyl-L-aspartate + Water ⇌ L-aspartate + Glycine  (cytosol)
   Genes: (RR41_RS05780 or RR41_RS14065) or RR41_RS17825 or RR41_RS07210 or RR41_RS06225

12. Hydrolysis of Glycyl-L-glutamine, EC 3.4.11.23
   Glycyl-L-glutamine + Water ⇌ L-glutamine + Glycine  (cytosol)
   Genes: (RR41_RS14065 or RR41_RS05780) or RR41_RS17825 or RR41_RS07210 or RR41_RS06225

13. Hydrolysis of Glycyl-L-glutamate, EC 3.4.11.23
   Glycyl-L-glutamate + Water ⇌ L-glutamate + Glycine  (cytosol)
   Genes: (RR41_RS14065 or RR41_RS05780) or RR41_RS17825 or RR41_RS07210 or RR41_RS06225

14. Hydrolysis of Glycylleucine, EC 3.4.11.2
   Glycylleucine + Water ⇌ Glycine + L-leucine  (cytosol)
   Genes: (RR41_RS14065 or RR41_RS05780) or RR41_RS17825 or RR41_RS07210 or RR41_RS06225

15. Hydrolysis of Glycylphenylalanine, EC 3.4.11.2
   Glycylphenylalanine + Water ⇌ Glycine + L-phenylalanine  (cytosol)
   Genes: (RR41_RS14065 or RR41_RS05780) or RR41_RS17825 or RR41_RS07210 or RR41_RS06225

16. Hydrolysis of Prolylglycine, EC 3.4.13.18
   Glycylproline + Water ⇌ Glycine + L-proline  (cytosol)
   Genes: (RR41_RS05780 or RR41_RS14065) or RR41_RS17825 or RR41_RS07210 or RR41_RS06225

17. Hydrolysis of Glycyl-L-tyrosine, EC 3.4.11.23
   Glycyl-L-tyrosine + Water ⇌ Glycine + L-tyrosine  (cytosol)
   Genes: (RR41_RS05780 or RR41_RS14065) or RR41_RS17825 or RR41_RS07210 or RR41_RS06225

18. Gly-Cys aminopeptidase
   Gly-Cys + Water → L-cysteine + Glycine  (cytosol)
   Genes: (RR41_RS14065 or RR41_RS05780) or RR41_RS17825 or RR41_RS07210 or RR41_RS06225

Genes: RR41_RS14065, RR41_RS05780, RR41_RS17825, RR41_RS07210, RR41_RS06225

Subsystem: Peptide metabolism